Organism: Aerosticca soli Dysh456, genome GCF_003967035.1 (Gammaproteobacteria); 7 of 12 orthologous groups of one pathway present.

- RlmE, 23S rRNA U2552 (ribose-2'-O)-methylase RlmE/FtsJ (COG0293; EC 2.1.1.166): ALSL_RS09865 (WP_126538731.1, 216 aa)
  uridine(2552) in 23S rRNA + S-adenosyl-L-methionine = 2'-O-methyluridine(2552) in 23S rRNA + S-adenosyl-L-homocysteine + H(+)
- RlmH, 23S rRNA pseudoU1915 N3-methylase RlmH (COG1576; EC 2.1.1.177): ALSL_RS09970 (WP_126538762.1, 156 aa)
  pseudouridine(1915) in 23S rRNA + S-adenosyl-L-methionine = N(3)-methylpseudouridine(1915) in 23S rRNA + S-adenosyl-L-homocysteine + H(+)
- RlmJ, 23S rRNA A2030 N6-methylase RlmJ (COG2961; EC 2.1.1.266): ALSL_RS06090 (WP_126537422.1, 293 aa)
  adenosine(2030) in 23S rRNA + S-adenosyl-L-methionine = N(6)-methyladenosine(2030) in 23S rRNA + S-adenosyl-L-homocysteine + H(+)
- RlmK, 23S rRNA G2069 N7-methylase RlmK or C1962 C5-methylase RlmI (COG1092; EC 2.1.1.264): ALSL_RS01985 (WP_126539970.1, 391 aa), ALSL_RS04665 (WP_126536906.1, 718 aa)
  guanosine(2069) in 23S rRNA + S-adenosyl-L-methionine = N(2)-methylguanosine(2069) in 23S rRNA + S-adenosyl-L-homocysteine + H(+)
- RlmL, 23S rRNA G2445 N2-methylase RlmL (COG0116; EC 2.1.1.173): ALSL_RS04665 (WP_126536906.1, 718 aa)
  guanosine(2445) in 23S rRNA + S-adenosyl-L-methionine = N(2)-methylguanosine(2445) in 23S rRNA + S-adenosyl-L-homocysteine + H(+)
- RlmN, 23S rRNA A2503 and tRNA A37 adenine C2-methylase RlmN (COG0820; EC 2.1.1.192): ALSL_RS07600 (WP_161970939.1, 385 aa)
  (1) adenosine(2503) in 23S rRNA + 2 reduced [2Fe-2S]-[ferredoxin] + 2 S-adenosyl-L-methionine = 2-methyladenosine(2503) in 23S rRNA + 5'-deoxyadenosine + L-methionine + 2 oxidized [2Fe-2S]-[ferredoxin] + S-adenosyl-L-homocysteine. (2) adenosine(37) in tRNA + 2 reduced [2Fe-2S]-[ferredoxin] + 2 S-adenosyl-L-methionine = 2-methyladenosine(37) in tRNA + 5'-deoxyadenosine + L-methionine + 2 oxidized [2Fe-2S]-[ferredoxin] + S-adenosyl-L-homocysteine
- RluA, 23S rRNA- or tRNA-specific pseudouridine synthase RluA (COG0564; EC 5.4.99.28;EC 5.4.99.29): ALSL_RS04790 (WP_126536950.1, 316 aa), ALSL_RS11445 (WP_126539283.1, 319 aa), ALSL_RS11705 (WP_126539380.1, 238 aa)
  uridine(32) in tRNA = pseudouridine(32) in tRNA; uridine(746) in 23S rRNA = pseudouridine(746) in 23S rRNA
Not found in this genome: RlmF (COG3129), RlmM (COG2933), RlhA (COG0826), MrnC (COG1939), YhaM (COG3481)

Pathway or system: 23S rRNA modification.
